Regulon: Cagra.0239s0035 targets
Species: Capsella grandiflora
Database: PlantRegMap
Method: promoter scan with the factor's binding motif, no further support

Genes with the motif in their promoter (713):
Cagra.0003s0018, Cagra.0003s0028, Cagra.0004s0008, Cagra.0004s0016, Cagra.0005s0007, Cagra.0007s0022, Cagra.0007s0048, Cagra.0013s0002, Cagra.0013s0005, Cagra.0026s0003, Cagra.0026s0017, Cagra.0026s0037, Cagra.0026s0053, Cagra.0050s0026, Cagra.0050s0084, Cagra.0050s0104, Cagra.0053s0004, Cagra.0053s0026, Cagra.0068s0005, Cagra.0068s0008, Cagra.0069s0006, Cagra.0084s0075, Cagra.0084s0076, Cagra.0094s0017, Cagra.0096s0085,
Cagra.0104s0019, Cagra.0110s0010, Cagra.0114s0023, Cagra.0114s0067, Cagra.0120s0002, Cagra.0133s0006, Cagra.0133s0018, Cagra.0133s0043, Cagra.0134s0005, Cagra.0134s0016, Cagra.0159s0001, Cagra.0160s0007, Cagra.0173s0006, Cagra.0202s0043, Cagra.0218s0002, Cagra.0218s0008, Cagra.0228s0015, Cagra.0228s0069, Cagra.0239s0019, Cagra.0239s0020, Cagra.0248s0013, Cagra.0248s0021, Cagra.0255s0012, Cagra.0255s0013, Cagra.0259s0003,
Cagra.0277s0029, Cagra.0288s0012, Cagra.0301s0065, Cagra.0301s0075, Cagra.0301s0078, Cagra.0316s0003, Cagra.0327s0007, Cagra.0334s0005, Cagra.0334s0006, Cagra.0334s0017, Cagra.0334s0022, Cagra.0334s0034, Cagra.0338s0001, Cagra.0342s0009, Cagra.0342s0030, Cagra.0342s0058, Cagra.0352s0034, Cagra.0352s0037, Cagra.0363s0001, Cagra.0380s0044, Cagra.0380s0047, Cagra.0380s0064, Cagra.0381s0013, Cagra.0402s0022, Cagra.0402s0050,
Cagra.0404s0013, Cagra.0410s0004, Cagra.0410s0014, Cagra.0430s0003, Cagra.0430s0013, Cagra.0430s0021, Cagra.0434s0039, Cagra.0434s0050, Cagra.0434s0051, Cagra.0434s0063, Cagra.0434s0064, Cagra.0444s0001, Cagra.0448s0005, Cagra.0450s0005, Cagra.0450s0006, Cagra.0450s0016, Cagra.0483s0027, Cagra.0483s0052, Cagra.0483s0072, Cagra.0483s0078, Cagra.0483s0081, Cagra.0495s0030, Cagra.0495s0040, Cagra.0503s0004, Cagra.0534s0035,
Cagra.0541s0001, Cagra.0542s0060, Cagra.0549s0003, Cagra.0551s0053, Cagra.0551s0068, Cagra.0562s0026, Cagra.0562s0027, Cagra.0566s0013, Cagra.0566s0016, Cagra.0568s0024, Cagra.0568s0069, Cagra.0568s0070, Cagra.0568s0095, Cagra.0568s0125, Cagra.0568s0126, Cagra.0569s0018, Cagra.0578s0007, Cagra.0578s0018, Cagra.0578s0065, Cagra.0578s0077, Cagra.0605s0079, Cagra.0605s0080, Cagra.0605s0107, Cagra.0612s0009, Cagra.0613s0014,
Cagra.0618s0001, Cagra.0628s0005, Cagra.0629s0019, Cagra.0635s0006, Cagra.0664s0059, Cagra.0664s0064, Cagra.0664s0070, Cagra.0664s0078, Cagra.0682s0001, Cagra.0684s0041, Cagra.0686s0004, Cagra.0686s0026, Cagra.0686s0028, Cagra.0690s0018, Cagra.0690s0047, Cagra.0698s0016, Cagra.0698s0021, Cagra.0698s0029, Cagra.0701s0019, Cagra.0701s0030, Cagra.0716s0025, Cagra.0716s0034, Cagra.0716s0041, Cagra.0716s0042, Cagra.0716s0051,
Cagra.0716s0053, Cagra.0716s0062, Cagra.0799s0035, Cagra.0799s0055, Cagra.0799s0065, Cagra.0799s0067, Cagra.0799s0068, Cagra.0799s0085, Cagra.0805s0004, Cagra.0824s0062, Cagra.0824s0063, Cagra.0824s0102, Cagra.0824s0121, Cagra.0824s0129, Cagra.0834s0011, Cagra.0834s0020, Cagra.0834s0050, Cagra.0844s0003, Cagra.0846s0003, Cagra.0846s0005, Cagra.0846s0007, Cagra.0876s0007, Cagra.0876s0021, Cagra.0876s0038, Cagra.0878s0004,
Cagra.0891s0018, Cagra.0891s0080, Cagra.0897s0004, Cagra.0897s0005, Cagra.0897s0018, Cagra.0897s0019, Cagra.0897s0020, Cagra.0897s0063, Cagra.0906s0009, Cagra.0906s0028, Cagra.0909s0007, Cagra.0917s0004, Cagra.0917s0022, Cagra.0917s0071, Cagra.0925s0024, Cagra.0925s0025, Cagra.0925s0050, Cagra.0926s0052, Cagra.0926s0065, Cagra.0946s0007, Cagra.0946s0008, Cagra.0946s0024, Cagra.0993s0028, Cagra.0993s0037, Cagra.0993s0042,
Cagra.1004s0008, Cagra.10266s0001, Cagra.10290s0001, Cagra.10304s0006, Cagra.10304s0007, Cagra.1036s0004, Cagra.1036s0023, Cagra.1036s0039, Cagra.1036s0056, Cagra.10427s0004, Cagra.10427s0022, Cagra.1043s0013, Cagra.1043s0038, Cagra.10510s0008, Cagra.10510s0012, Cagra.1062s0013, Cagra.1062s0025, Cagra.1062s0061, Cagra.1065s0002, Cagra.10726s0005, Cagra.10834s0002, Cagra.1085s0017, Cagra.11075s0001, Cagra.11216s0002, Cagra.11305s0001,
Cagra.1131s0002, Cagra.1131s0003, Cagra.1131s0005, Cagra.1131s0006, Cagra.1131s0027, Cagra.1136s0016, Cagra.1138s0002, Cagra.1150s0027, Cagra.11546s0006, Cagra.1157s0029, Cagra.11583s0002, Cagra.1177s0001, Cagra.11928s0002, Cagra.1194s0018, Cagra.1194s0024, Cagra.1194s0025, Cagra.1194s0043, Cagra.1195s0020, Cagra.1209s0005, Cagra.12114s0001, Cagra.1225s0080, Cagra.1226s0045, Cagra.1226s0062, Cagra.1232s0006, Cagra.12385s0007,
Cagra.12401s0001, Cagra.12428s0010, Cagra.12428s0015, Cagra.12434s0001, Cagra.12588s0001, Cagra.12609s0004, Cagra.1261s0005, Cagra.1261s0013, Cagra.1261s0019, Cagra.1262s0016, Cagra.1268s0018, Cagra.12963s0002, Cagra.13025s0002, Cagra.1305s0024, Cagra.1317s0011, Cagra.1317s0057, Cagra.1317s0071, Cagra.13191s0002, Cagra.13365s0007, Cagra.13596s0005, Cagra.1361s0042, Cagra.1361s0049, Cagra.1364s0008, Cagra.1365s0064, Cagra.1365s0110,
Cagra.1365s0111, Cagra.1365s0126, Cagra.1372s0023, Cagra.13768s0010, Cagra.13780s0001, Cagra.1378s0004, Cagra.13897s0001, Cagra.1390s0004, Cagra.1390s0016, Cagra.1398s0003, Cagra.1398s0028, Cagra.1398s0040, Cagra.14002s0008, Cagra.1401s0001, Cagra.14026s0003, Cagra.1410s0002, Cagra.1424s0001, Cagra.1433s0007, Cagra.14341s0002, Cagra.14421s0001, Cagra.1443s0018, Cagra.1451s0001, Cagra.14571s0010, Cagra.14921s0002, Cagra.14923s0001,
Cagra.14982s0004, Cagra.14988s0001, Cagra.15017s0005, Cagra.15036s0052, Cagra.1504s0055, Cagra.1508s0016, Cagra.1508s0025, Cagra.1508s0036, Cagra.1508s0086, Cagra.1508s0104, Cagra.1511s0003, Cagra.15150s0003, Cagra.15150s0004, Cagra.1517s0002, Cagra.15225s0002, Cagra.15330s0002, Cagra.1533s0003, Cagra.1535s0012, Cagra.1549s0001, Cagra.1561s0029, Cagra.1561s0030, Cagra.1562s0031, Cagra.15669s0001, Cagra.1582s0014, Cagra.15831s0001,
Cagra.15853s0001, Cagra.15876s0001, Cagra.1587s0001, Cagra.1619s0001, Cagra.1619s0002, Cagra.1619s0006, Cagra.1626s0015, Cagra.1626s0016, Cagra.1626s0035, Cagra.1626s0036, Cagra.1632s0035, Cagra.1636s0007, Cagra.1637s0002, Cagra.16484s0001, Cagra.1655s0023, Cagra.1655s0046, Cagra.1655s0065, Cagra.1657s0003, Cagra.16581s0001, Cagra.1658s0011, Cagra.1659s0006, Cagra.16662s0001, Cagra.16662s0002, Cagra.1670s0007, Cagra.1670s0033,
Cagra.1671s0003, Cagra.1671s0005, Cagra.1671s0051, Cagra.1671s0151, Cagra.1671s0179, Cagra.1671s0195, Cagra.1671s0205, Cagra.1671s0229, Cagra.1671s0237, Cagra.1671s0265, Cagra.1671s0275, Cagra.1671s0316, Cagra.1671s0328, Cagra.1671s0329, Cagra.1671s0402, Cagra.1671s0403, Cagra.1714s0011, Cagra.17167s0002, Cagra.1725s0041, Cagra.1725s0074, Cagra.1725s0075, Cagra.17308s0002, Cagra.17308s0005, Cagra.17341s0002, Cagra.1742s0021,
Cagra.1742s0030, Cagra.17450s0001, Cagra.17555s0001, Cagra.1772s0009, Cagra.1772s0017, Cagra.1772s0030, Cagra.1777s0034, Cagra.1777s0035, Cagra.17783s0001, Cagra.17944s0001, Cagra.18069s0001, Cagra.18107s0001, Cagra.1822s0011, Cagra.1822s0028, Cagra.1822s0029, Cagra.1822s0041, Cagra.18243s0001, Cagra.1838s0027, Cagra.1838s0028, Cagra.1838s0029, Cagra.18423s0001, Cagra.18493s0001, Cagra.1850s0023, Cagra.1850s0024, Cagra.18565s0001,
Cagra.1884s0011, Cagra.1891s0003, Cagra.1891s0017, Cagra.1917s0011, Cagra.1917s0017, Cagra.1945s0004, Cagra.1952s0023, Cagra.1952s0026, Cagra.1961s0052, Cagra.1968s0010, Cagra.1968s0011, Cagra.1968s0045, Cagra.1968s0066, Cagra.1968s0075, Cagra.1968s0086, Cagra.1968s0115, Cagra.1968s0121, Cagra.1968s0130, Cagra.1986s0006, Cagra.20132s0006, Cagra.2021s0006, Cagra.2026s0015, Cagra.20454s0001, Cagra.20583s0001, Cagra.20715s0001,
Cagra.20753s0001, Cagra.20852s0001, Cagra.2097s0002, Cagra.2098s0027, Cagra.2098s0037, Cagra.2098s0046, Cagra.2108s0001, Cagra.21133s0001, Cagra.2117s0004, Cagra.2117s0024, Cagra.2117s0026, Cagra.2117s0030, Cagra.2117s0033, Cagra.2117s0050, Cagra.2117s0051, Cagra.21579s0001, Cagra.21612s0001, Cagra.2174s0003, Cagra.2197s0025, Cagra.2213s0005, Cagra.2230s0003, Cagra.2230s0007, Cagra.2231s0006, Cagra.2233s0002, Cagra.2235s0017,
Cagra.2235s0034, Cagra.2236s0032, Cagra.2238s0027, Cagra.2240s0034, Cagra.2240s0038, Cagra.2240s0039, Cagra.2240s0046, Cagra.22463s0002, Cagra.2248s0025, Cagra.2248s0026, Cagra.2281s0005, Cagra.22929s0002, Cagra.2346s0007, Cagra.2346s0024, Cagra.2350s0076, Cagra.2350s0089, Cagra.2369s0001, Cagra.23712s0001, Cagra.2374s0020, Cagra.2374s0047, Cagra.2374s0049, Cagra.2374s0055, Cagra.2381s0003, Cagra.2381s0004, Cagra.2381s0018,
Cagra.23824s0001, Cagra.2383s0009, Cagra.23907s0003, Cagra.2418s0029, Cagra.2420s0010, Cagra.2440s0002, Cagra.2453s0003, Cagra.24647s0001, Cagra.2471s0038, Cagra.24908s0001, Cagra.2493s0001, Cagra.2494s0012, Cagra.2494s0016, Cagra.2495s0001, Cagra.2519s0043, Cagra.2564s0024, Cagra.2567s0002, Cagra.25895s0002, Cagra.2600s0001, Cagra.2611s0002, Cagra.2623s0001, Cagra.2623s0002, Cagra.2641s0008, Cagra.2641s0013, Cagra.26484s0001,
Cagra.2654s0006, Cagra.26726s0001, Cagra.2673s0001, Cagra.2692s0031, Cagra.2694s0004, Cagra.27187s0001, Cagra.27189s0001, Cagra.27278s0001, Cagra.2776s0005, Cagra.2776s0012, Cagra.2776s0016, Cagra.27949s0001, Cagra.2836s0001, Cagra.2848s0012, Cagra.2848s0067, Cagra.2848s0068, Cagra.2848s0069, Cagra.2849s0011, Cagra.2849s0012, Cagra.2849s0016, Cagra.2849s0017, Cagra.2882s0005, Cagra.2925s0015, Cagra.2925s0029, Cagra.2925s0045,
Cagra.29644s0001, Cagra.2991s0009, Cagra.29993s0001, Cagra.30350s0001, Cagra.3132s0012, Cagra.3132s0014, Cagra.3181s0014, Cagra.3181s0019, Cagra.3217s0004, Cagra.3264s0007, Cagra.3267s0001, Cagra.3271s0008, Cagra.3308s0001, Cagra.3356s0059, Cagra.3359s0008, Cagra.3366s0013, Cagra.3371s0001, Cagra.3373s0051, Cagra.3373s0062, Cagra.3374s0004, Cagra.3418s0008, Cagra.3434s0005, Cagra.3449s0005, Cagra.3501s0014, Cagra.3501s0096,
Cagra.3501s0166, Cagra.3501s0167, Cagra.3514s0006, Cagra.3517s0022, Cagra.3517s0042, Cagra.3517s0049, Cagra.3519s0008, Cagra.3527s0013, Cagra.3527s0021, Cagra.3534s0001, Cagra.3553s0002, Cagra.3568s0005, Cagra.3631s0018, Cagra.3641s0009, Cagra.3652s0002, Cagra.3678s0001, Cagra.3706s0013, Cagra.3744s0005, Cagra.3745s0010, Cagra.3790s0005, Cagra.3802s0010, Cagra.3807s0004, Cagra.3807s0052, Cagra.3807s0062, Cagra.3823s0019,
Cagra.3823s0020, Cagra.3883s0001, Cagra.3899s0001, Cagra.3924s0019, Cagra.3954s0005, Cagra.3954s0006, Cagra.3954s0024, Cagra.4003s0007, Cagra.4006s0038, Cagra.4031s0004, Cagra.4031s0040, Cagra.4031s0053, Cagra.4082s0007, Cagra.4082s0018, Cagra.4091s0014, Cagra.4093s0026, Cagra.4093s0027, Cagra.4093s0029, Cagra.4111s0003, Cagra.4137s0006, Cagra.4138s0030, Cagra.4190s0011, Cagra.4205s0005, Cagra.4205s0006, Cagra.4237s0020,
Cagra.4247s0016, Cagra.4290s0008, Cagra.4290s0015, Cagra.4290s0019, Cagra.4306s0019, Cagra.4327s0006, Cagra.4327s0010, Cagra.4331s0005, Cagra.4395s0023, Cagra.4395s0031, Cagra.4395s0060, Cagra.4395s0093, Cagra.4395s0129, Cagra.4395s0135, Cagra.4395s0157, Cagra.4396s0007, Cagra.4396s0063, Cagra.4415s0001, Cagra.4441s0003, Cagra.4553s0031, Cagra.4553s0032, Cagra.4610s0002, Cagra.4694s0003, Cagra.4714s0002, Cagra.4808s0001,
Cagra.4845s0006, Cagra.4909s0034, Cagra.4922s0001, Cagra.4936s0002, Cagra.5070s0010, Cagra.5118s0019, Cagra.5118s0027, Cagra.5118s0042, Cagra.5224s0001, Cagra.5249s0001, Cagra.5249s0027, Cagra.5346s0002, Cagra.5414s0019, Cagra.5414s0028, Cagra.5414s0034, Cagra.5414s0044, Cagra.5458s0001, Cagra.5458s0003, Cagra.5476s0004, Cagra.5494s0016, Cagra.5497s0023, Cagra.5518s0001, Cagra.5527s0002, Cagra.5588s0017, Cagra.5597s0001,
Cagra.5627s0001, Cagra.5641s0029, Cagra.5641s0030, Cagra.5647s0021, Cagra.5647s0036, Cagra.5647s0049, Cagra.5650s0005, Cagra.5770s0008, Cagra.5959s0003, Cagra.6011s0024, Cagra.6066s0005, Cagra.6122s0003, Cagra.6133s0011, Cagra.6160s0028, Cagra.6197s0005, Cagra.6197s0006, Cagra.6254s0017, Cagra.6254s0042, Cagra.6254s0045, Cagra.6400s0002, Cagra.6420s0004, Cagra.6456s0003, Cagra.6594s0020, Cagra.6624s0033, Cagra.6624s0041,
Cagra.6777s0023, Cagra.6788s0009, Cagra.6845s0026, Cagra.6845s0054, Cagra.6925s0001, Cagra.6942s0033, Cagra.6942s0046, Cagra.6943s0023, Cagra.7094s0015, Cagra.7167s0006, Cagra.7169s0002, Cagra.7309s0002, Cagra.7395s0001, Cagra.7423s0001, Cagra.7526s0029, Cagra.7623s0002, Cagra.7750s0001, Cagra.7937s0002, Cagra.8111s0002, Cagra.8153s0001, Cagra.8248s0007, Cagra.8284s0003, Cagra.8309s0001, Cagra.8372s0012, Cagra.8372s0014,
Cagra.8372s0020, Cagra.8407s0001, Cagra.8472s0002, Cagra.8477s0009, Cagra.8658s0002, Cagra.8839s0001, Cagra.8874s0014, Cagra.8996s0011, Cagra.9017s0009, Cagra.9217s0020, Cagra.9217s0029, Cagra.9415s0001, Cagra.9781s0002
